S-adenosylmethioninamine biosynthesis in Aspergillus vadensis CBS 113365

Class: Amine and polyamine biosynthesis. Proteins placed by automatic annotation (unreviewed entries).

Other members. Genes: BO88DRAFT_405024 (A0A319BEW9)
